# Hippo signaling pathway - multiple species - Saccharomyces cerevisiae (budding yeast)
KEGG pathway sce04392
Organism: Saccharomyces cerevisiae (budding yeast) (Eukaryotes > Fungi > Ascomycetes > Saccharomycetes)
Class: Environmental Information Processing > Signal transduction

Hippo signaling pathways control diverse aspects of cell proliferation, survival, and morphogenesis in eukaryotes. The core organization of these networks is conserved over a billion years of evolution, with related forms described in animals and fungi. In Drosophila and mammals, Hippo/MST co-operate with Mats/Mob1 and Salvador/WW45 to activate Warts/LATS, which negatively regulates Yorkie/YAP. Yorkie/YAP interact with Scalloped/TEAD to promote gene transcriptions and control organ size through the balance between cell proliferation and apoptosis. In C. elegans, WTS-1 YAP-1 EGL-44 axis is conserved and regulates thermotolerance and healthy lifespan. In S. cerevisiae, the LATS-related Dbf2 or Dbf20 kinase in complex with Mob1 controls mitotic exit and cytokinesis, and the Hippo/MST family of kinases, STE-20, modulates Tec1, the putative yeast TEAD ortholog.

Interactions and regulation:
  Key: -> activation, -| inhibition, => induced expression, =| repressed expression, --- binding, -+- dissociation, ..> indirect effect, -/- lost interaction, ... state change.
  CDC15 -> DBF2; MOB1 (phosphorylation)
  CDC15 --- NUD1
  STE20 -> TEC1 (indirect effect)

Genes:
  CDC15 (YAR019C): serine/threonine protein kinase CDC15 [K06683; EC 2.7.11.1]
  TEC1 (YBR083W): Tec1p [K09448]
  DBF2 (YGR092W): serine/threonine-protein kinase DBF2 [K06684; EC 2.7.11.-]
  STE20 (YHL007C): mitogen-activated protein kinase kinase kinase kinase STE20 [K04409; EC 2.7.11.1]
  YCK1 (YHR135C): serine/threonine protein kinase YCK1 [K02218; EC 2.7.11.1]
  MOB1 (YIL106W): Mob1p [K06685]
  YCK2 (YNL154C): serine/threonine protein kinase YCK2 [K02218; EC 2.7.11.1]
  NUD1 (YOR373W): Nud1p [K20237]
